RNA processing > RNA modification > tRNA methylation > tRNA guanosine-methyltransferase (TRM1)
Zea mays, MapMan bin assignment (PLAZA 5.0)

Identifier: 16.5.7.6
Parent bin: RNA processing > RNA modification > tRNA methylation

Genes assigned to this bin (3):
- LOC100274276 (uncharacterized LOC100274276)
- LOC100275038 (probable tRNA (guanine(26)-N(2))-dimethyltransferase 1)
- LOC100382564 (uncharacterized LOC100382564)
